L-arginine biosynthesis in Ixodes ricinus

Class: Amino-acid biosynthesis. Proteins placed by automatic annotation (unreviewed entries).

Sub-pathway: L-arginine from L-ornithine and carbamoyl phosphate
Step 2 of 3: argininosuccinate synthase (EC 6.3.4.5). Genes: A0A131XZF6
  L-citrulline + L-aspartate + ATP = 2-(N(omega)-L-arginino)succinate + AMP + diphosphate + H(+) [RHEA:10932]

Not placed at a step:
Other members. Genes: A0A090XC61
